MapMan bin: Polyamine metabolism > putrescine biosynthesis > plastidial/nuclear pathway > arginine decarboxylase
Species: Oropetium thomaeum
Database: MapMan bin assignment (PLAZA 5.0)
Identifier: 8.1.1.1
Parent bin: Polyamine metabolism > putrescine biosynthesis > plastidial/nuclear pathway

Genes assigned to this bin (1):
- Ot_Chr10_g16995
